Galactose metabolism in Halopseudomonas yangmingensis

Class: Carbohydrate metabolism. Proteins placed by automatic annotation (unreviewed entries).

Member: UDP-glucose 4-epimerase (EC 5.1.3.2). Genes: SAMN05216217_101357 (A0A1I4NJP5)
  UDP-alpha-D-glucose = UDP-alpha-D-galactose [RHEA:22168]
